MapMan bin: Cell wall organisation > sporopollenin > exine wall formation
Species: Spirodela polyrhiza
Database: MapMan bin assignment (PLAZA 5.0)
Identifier: 21.8.3
Parent bin: Cell wall organisation > sporopollenin
Child terms with annotated genes: Cell wall organisation > sporopollenin > exine wall formation > exine patterning factor (DEX1) (1); Cell wall organisation > sporopollenin > exine wall formation > exine patterning factor (NEF1) (4); Cell wall organisation > sporopollenin > exine wall formation > primexine deposition factor (NPU) (1)

Cell wall organisation > sporopollenin > exine wall formation > exine patterning factor (DEX1) (1):
- Spipo23G0006500

Cell wall organisation > sporopollenin > exine wall formation > exine patterning factor (NEF1) (4):
Spipo4G0064700, Spipo4G0064600, Spipo9G0054300, Spipo9G0054200

Cell wall organisation > sporopollenin > exine wall formation > primexine deposition factor (NPU) (1):
Spipo29G0013900
